Fatty acid activation in Carnobacterium mobile DSM 4848 MT37L
Subsystem of EMBL GEMs Carnobacterium mobile DSM 4848 MT37L, a genome-scale metabolic model of Carnobacterium mobile DSM 4848 MT37L. It holds 3 reactions and 1 gene.
The model file names no subsystems; reactions are grouped by the subsystem or pathway that their identifiers have in BiGG, VMH, KEGG or MetaCyc, so a group may be only a fragment of its pathway.

1. Fatty acid  CoA ligase  hexadecanoate (FACOAL160), EC 6.2.1.3
   ATP + Coenzyme A + Hexadecanoate (n-C16:0) => AMP + Palmitoyl-CoA (n-C16:0CoA) + Diphosphate  (cytosol)
   Genes: WP_035028284.1

2. Fatty acid  CoA ligase  hexadecenoate (FACOAL161)
   ATP + Coenzyme A + Hexadecenoate (n-C16:1) => AMP + Hexadecenoyl-CoA (n-C16:1CoA) + Diphosphate  (cytosol)
   Genes: WP_035028284.1

3. Fatty acid  CoA ligase  octadecenoate (FACOAL181)
   ATP + Coenzyme A + Octadecenoate (n-C18:1) => AMP + Octadecenoyl-CoA (n-C18:1CoA) + Diphosphate  (cytosol)
   Genes: WP_035028284.1